Protein biosynthesis > translation initiation > Pre-Initiation Complex (PIC) module > eIF2 Met-tRNA binding factor activity > eIF2-GDP recycling complex (eIF2B)
Oryza sativa Kitaake, MapMan bin assignment (PLAZA 5.0)

Identifier: 17.4.1.2.3
Parent bin: Protein biosynthesis > translation initiation > Pre-Initiation Complex (PIC) module > eIF2 Met-tRNA binding factor activity
Child terms with annotated genes: Protein biosynthesis > translation initiation > Pre-Initiation Complex (PIC) module > eIF2 Met-tRNA binding factor activity > eIF2-GDP recycling complex (eIF2B) > component eIF2B-alpha (1); Protein biosynthesis > translation initiation > Pre-Initiation Complex (PIC) module > eIF2 Met-tRNA binding factor activity > eIF2-GDP recycling complex (eIF2B) > component eIF2B-beta (1); Protein biosynthesis > translation initiation > Pre-Initiation Complex (PIC) module > eIF2 Met-tRNA binding factor activity > eIF2-GDP recycling complex (eIF2B) > component eIF2B-gamma (1); Protein biosynthesis > translation initiation > Pre-Initiation Complex (PIC) module > eIF2 Met-tRNA binding factor activity > eIF2-GDP recycling complex (eIF2B) > component eIF2B-delta (2); Protein biosynthesis > translation initiation > Pre-Initiation Complex (PIC) module > eIF2 Met-tRNA binding factor activity > eIF2-GDP recycling complex (eIF2B) > component eIF2B-epsilon (1)

Protein biosynthesis > translation initiation > Pre-Initiation Complex (PIC) module > eIF2 Met-tRNA binding factor activity > eIF2-GDP recycling complex (eIF2B) > component eIF2B-alpha (1):
OsKitaake12g135200

Protein biosynthesis > translation initiation > Pre-Initiation Complex (PIC) module > eIF2 Met-tRNA binding factor activity > eIF2-GDP recycling complex (eIF2B) > component eIF2B-beta (1):
OsKitaake10g083600

Protein biosynthesis > translation initiation > Pre-Initiation Complex (PIC) module > eIF2 Met-tRNA binding factor activity > eIF2-GDP recycling complex (eIF2B) > component eIF2B-gamma (1):
OsKitaake06g143800

Protein biosynthesis > translation initiation > Pre-Initiation Complex (PIC) module > eIF2 Met-tRNA binding factor activity > eIF2-GDP recycling complex (eIF2B) > component eIF2B-delta (2):
OsKitaake03g270600 OsKitaake12g213500

Protein biosynthesis > translation initiation > Pre-Initiation Complex (PIC) module > eIF2 Met-tRNA binding factor activity > eIF2-GDP recycling complex (eIF2B) > component eIF2B-epsilon (1):
OsKitaake02g379000
